D-amino-acid oxidase (RE49860p, CG12338, UniProt Q7JZB1)

Organism: Drosophila melanogaster
Copies in the complex: 2

Reactions catalysed
D-Ornithine + Water + Oxygen => 5-Amino-2-oxopentanoic acid + Ammonia + Hydrogen peroxide
D-Arginine + Water + Oxygen => 2-Oxoarginine + Ammonia + Hydrogen peroxide